Butanoate metabolism in Aurantimonas manganoxydans SI85 9A1
Subsystem of EMBL GEMs Aurantimonas manganoxydans SI85 9A1, a genome-scale metabolic model of Aurantimonas manganoxydans SI85 9A1. It holds 3 reactions and 2 genes.
The model file names no subsystems; reactions are grouped by the subsystem or pathway that their identifiers have in BiGG, VMH, KEGG or MetaCyc, so a group may be only a fragment of its pathway.

reaction | equation | compartment | EC | gene rule | PMID
ACTD: Acetoin dehydrogenase | NAD+ + R Acetoin → H+ + NADH + Diacetyl | cytosol | 1.1.1.303 | WP_009210555.1 | -
ACTDa: Acetoin dehydrogenase | NADP+ + R Acetoin → H+ + NADPH + Diacetyl | cytosol | - | WP_009210555.1 | -
HCO3E: HCO3 equilibration reaction | CO2 + H2O ⇌ H+ + Bicarbonate | cytosol | 4.2.1.1 | WP_009211409.1 (can also be spontaneous) | -

Genes: WP_009210555.1, WP_009211409.1